Pathway: Aminoacyl-tRNA biosynthesis - Rickettsia parkeri
KEGG pathway rpp00970
Organism: Rickettsia parkeri (Prokaryotes > Bacteria > Alphaproteobacteria > Rickettsia)
Genes are placed on KEGG's reference pathway by orthology. The organism may not use every step.
Class: Genetic Information Processing > Translation

Reactions:
* L-Tyrosine => L-Tyrosyl-tRNA(Tyr). ATP + L-Tyrosine + tRNA(Tyr) <=> AMP + Diphosphate + L-Tyrosyl-tRNA(Tyr) (R02918, EC 6.1.1.1). Catalysed by tyrosyl-tRNA synthetase: MC1_04630.
* L-Alanine => L-Alanyl-tRNA. ATP + L-Alanine + tRNA(Ala) <=> AMP + Diphosphate + L-Alanyl-tRNA (R03038, EC 6.1.1.7). Catalysed by alanyl-tRNA synthetase: alaS (MC1_07325).
* L-Arginine => L-Arginyl-tRNA(Arg). ATP + L-Arginine + tRNA(Arg) <=> AMP + Diphosphate + L-Arginyl-tRNA(Arg) (R03646, EC 6.1.1.19). Catalysed by arginyl-tRNA synthetase: argS (MC1_00565).
* L-Asparaginyl-tRNA(Asn) => L-Aspartyl-tRNA(Asn). L-Asparaginyl-tRNA(Asn) + L-Glutamate + Orthophosphate + ADP <=> L-Aspartyl-tRNA(Asn) + L-Glutamine + ATP + H2O (R04212, EC 6.3.5.6). Catalysed by aspartyl-tRNA(Asn)/glutamyl-tRNA(Gln) amidotransferase subunit A: gatA (MC1_01080); aspartyl-tRNA(Asn)/glutamyl-tRNA(Gln) amidotransferase subunit B: gatB (MC1_01075); aspartyl-tRNA(Asn)/glutamyl-tRNA(Gln) amidotransferase subunit C: gatC (MC1_01085).
* L-Cysteine => L-Cysteinyl-tRNA(Cys). ATP + L-Cysteine + tRNA(Cys) <=> AMP + Diphosphate + L-Cysteinyl-tRNA(Cys) (R03650, EC 6.1.1.16). Catalysed by cysteinyl-tRNA synthetase: cysS (MC1_00655).
* Glutaminyl-tRNA => L-Glutamyl-tRNA(Gln). Glutaminyl-tRNA + L-Glutamate + Orthophosphate + ADP <=> L-Glutamyl-tRNA(Gln) + L-Glutamine + ATP + H2O (R03905, EC 6.3.5.7). Catalysed by aspartyl-tRNA(Asn)/glutamyl-tRNA(Gln) amidotransferase subunit A: gatA; aspartyl-tRNA(Asn)/glutamyl-tRNA(Gln) amidotransferase subunit B: gatB; aspartyl-tRNA(Asn)/glutamyl-tRNA(Gln) amidotransferase subunit C: gatC.
* Glycine => Glycyl-tRNA(Gly). ATP + Glycine + tRNA(Gly) <=> AMP + Diphosphate + Glycyl-tRNA(Gly) (R03654, EC 6.1.1.14). Catalysed by glycyl-tRNA synthetase alpha chain: glyQ (MC1_07270); glycyl-tRNA synthetase beta chain: glyS (MC1_07265).
* L-Histidine => L-Histidyl-tRNA(His). ATP + L-Histidine + tRNA(His) <=> AMP + Diphosphate + L-Histidyl-tRNA(His) (R03655, EC 6.1.1.21). Catalysed by histidyl-tRNA synthetase: hisS (MC1_02315).
* L-Isoleucine => L-Isoleucyl-tRNA(Ile). ATP + L-Isoleucine + tRNA(Ile) <=> AMP + Diphosphate + L-Isoleucyl-tRNA(Ile) (R03656, EC 6.1.1.5). Catalysed by isoleucyl-tRNA synthetase: ileS (MC1_05310).
* L-Leucine => L-Leucyl-tRNA. ATP + L-Leucine + tRNA(Leu) <=> AMP + Diphosphate + L-Leucyl-tRNA (R03657, EC 6.1.1.4). Catalysed by leucyl-tRNA synthetase: leuS (MC1_03310).
* L-Lysine => L-Lysyl-tRNA. ATP + L-Lysine + tRNA(Lys) <=> AMP + Diphosphate + L-Lysyl-tRNA (R03658, EC 6.1.1.6). Catalysed by lysyl-tRNA synthetase, class I: lysK (MC1_02860).
* L-Methionine => L-Methionyl-tRNA. ATP + L-Methionine + tRNA(Met) <=> AMP + Diphosphate + L-Methionyl-tRNA (R03659, EC 6.1.1.10). Catalysed by methionyl-tRNA synthetase: MC1_05865.
* L-Methionyl-tRNA + 10-Formyltetrahydrofolate <=> Tetrahydrofolate + N-Formylmethionyl-tRNA (R03940, EC 2.1.2.9). Catalysed by methionyl-tRNA formyltransferase: fmt (MC1_01570).
* L-Phenylalanine => L-Phenylalanyl-tRNA(Phe). ATP + L-Phenylalanine + tRNA(Phe) <=> AMP + Diphosphate + L-Phenylalanyl-tRNA(Phe) (R03660, EC 6.1.1.20). Catalysed by phenylalanyl-tRNA synthetase alpha chain: pheS (MC1_03280); phenylalanyl-tRNA synthetase beta chain: pheT (MC1_03285).
* L-Proline => L-Prolyl-tRNA(Pro). ATP + L-Proline + tRNA(Pro) <=> AMP + Diphosphate + L-Prolyl-tRNA(Pro) (R03661, EC 6.1.1.15). Catalysed by prolyl-tRNA synthetase: MC1_02990.
* L-Serine => L-Seryl-tRNA(Ser). ATP + L-Serine + tRNA(Ser) <=> AMP + Diphosphate + L-Seryl-tRNA(Ser) (R03662, EC 6.1.1.11). Catalysed by seryl-tRNA synthetase: MC1_06715.
* L-Threonine => L-Threonyl-tRNA(Thr). ATP + L-Threonine + tRNA(Thr) <=> AMP + Diphosphate + L-Threonyl-tRNA(Thr) (R03663, EC 6.1.1.3). Catalysed by threonyl-tRNA synthetase: thrS (MC1_01665).
* L-Tryptophan => L-Tryptophanyl-tRNA(Trp). ATP + L-Tryptophan + tRNA(Trp) <=> AMP + Diphosphate + L-Tryptophanyl-tRNA(Trp) (R03664, EC 6.1.1.2). Catalysed by tryptophanyl-tRNA synthetase: MC1_04270.
* L-Valine => L-Valyl-tRNA(Val). ATP + L-Valine + tRNA(Val) <=> AMP + Diphosphate + L-Valyl-tRNA(Val) (R03665, EC 6.1.1.9). Catalysed by valyl-tRNA synthetase: valS (MC1_05895).
* L-Aspartate => L-Aspartyl-tRNA(Asp). tRNA(Asp) + L-Aspartate + ATP <=> L-Aspartyl-tRNA(Asp) + Diphosphate + AMP (R05577, EC 6.1.1.12). Catalysed by aspartyl-tRNA synthetase: aspS (MC1_01045).
* L-Glutamate => L-Glutamyl-tRNA(Glu). tRNA(Glu) + L-Glutamate + ATP <=> L-Glutamyl-tRNA(Glu) + Diphosphate + AMP (R05578, EC 6.1.1.17). Catalysed by glutamyl-tRNA synthetase: MC1_02520, gltX (MC1_05375).
* L-Serine => L-Seryl-tRNA(Sec). ATP + L-Serine + tRNA(Sec) <=> AMP + Diphosphate + L-Seryl-tRNA(Sec) (R08218, EC 6.1.1.11). Catalysed by seryl-tRNA synthetase: MC1_06715.

Other genes on the map:
* MC1_t07608: tRNA-Ala [K14218]
* MC1_t07620: tRNA-Ala [K14218]
* MC1_t07612: tRNA-Arg [K14219]
* MC1_t07618: tRNA-Arg [K14219]
* MC1_t07642: tRNA-Arg [K14219]
* MC1_t07596: tRNA-Asn [K14220]
* MC1_t07604: tRNA-Asp [K14221]
* MC1_t07598: tRNA-Cys [K14222]
* MC1_t07610: tRNA-Gln [K14223]
* MC1_t07584: tRNA-Glu [K14224]
* MC1_t07624: tRNA-Gly [K14225]
* MC1_t07628: tRNA-Gly [K14225]
* MC1_t07634: tRNA-His [K14226]
* MC1_t07602: tRNA-Ile [K14227]
* MC1_t07622: tRNA-Leu [K14228]
* MC1_t07632: tRNA-Leu [K14228]
* MC1_t07644: tRNA-Leu [K14228]
* MC1_t07600: tRNA-Lys [K14229]
* MC1_t07588: tRNA-Met [K14230]
* MC1_t07594: tRNA-Met [K14230]
* MC1_t07638: tRNA-Met [K14230]
* MC1_t07582: tRNA-Phe [K14231]
* MC1_t07640: tRNA-Pro [K14232]
* MC1_t07614: tRNA-Ser [K14233]
* MC1_t07616: tRNA-Ser [K14233]
* MC1_t07636: tRNA-Ser [K14233]
* MC1_t07586: tRNA-Thr [K14234]
* MC1_t07592: tRNA-Thr [K14234]
* MC1_t07646: tRNA-Thr [K14234]
* MC1_t07590: tRNA-Trp [K14235]
* MC1_t07630: tRNA-Tyr [K14236]
* MC1_t07606: tRNA-Val [K14237]
* MC1_t07626: tRNA-Val [K14237]

Compounds on the reference map, across all species:
L-Glutamate; Glycine; L-Alanine; L-Lysine; L-Aspartate; L-Arginine; L-Glutamine; L-Serine; L-Methionine; L-Tryptophan; L-Phenylalanine; L-Tyrosine; L-Cysteine; Tetrahydrofolate; L-Leucine; L-Histidine; L-Proline; L-Asparagine; L-Valine; L-Threonine; 10-Formyltetrahydrofolate; L-Isoleucine; L-Alanyl-tRNA; O-Phospho-L-serine; L-Lysyl-tRNA; L-Leucyl-tRNA; L-Arginyl-tRNA(Arg); Glutaminyl-tRNA; Glycyl-tRNA(Gly); L-Methionyl-tRNA; L-Seryl-tRNA(Ser); L-Valyl-tRNA(Val); L-Prolyl-tRNA(Pro); L-Tyrosyl-tRNA(Tyr); L-Aspartyl-tRNA(Asp); L-Glutamyl-tRNA(Glu); L-Histidyl-tRNA(His); L-Threonyl-tRNA(Thr); L-Cysteinyl-tRNA(Cys); L-Isoleucyl-tRNA(Ile); N-Formylmethionyl-tRNA; L-Asparaginyl-tRNA(Asn); L-Phenylalanyl-tRNA(Phe); L-Tryptophanyl-tRNA(Trp); L-Glutamyl-tRNA(Gln); L-Aspartyl-tRNA(Asn); L-Seryl-tRNA(Sec); L-Selenocysteinyl-tRNA(Sec); L-Pyrrolysine; O-Phosphoseryl-tRNA(Sec); O-Phosphoseryl-tRNA(Cys); L-Pyrrolysyl-tRNA(Pyl)

Related pathways:
* Alanine, aspartate and glutamate metabolism; Glycine, serine and threonine metabolism; Cysteine and methionine metabolism; Valine, leucine and isoleucine biosynthesis; Lysine biosynthesis; Tryptophan metabolism; Phenylalanine, tyrosine and tryptophan biosynthesis
